Phospholipid metabolism in Picathartes gymnocephalus

Class: Lipid metabolism. Proteins placed by automatic annotation (unreviewed entries).

Other members. Genes: Plpp4 (PICGYM_R13440, A0A851AU88), Plpp5 (PICGYM_R07238, A0A851BCY3)
